Organism: [Torrubiella] hemipterigena. Proteins placed by automatic annotation (unreviewed entries).

Other members. Genes: VHEMI00324 (A0A0A1T479)

Pathway: glycerol degradation via glycerol kinase pathway (polyol metabolism) in [Torrubiella] hemipterigena.
